A KEGG organism pathway
Organism: Chanodichthys erythropterus (predatory carp) (Eukaryotes > Animals > Fishes > Cypriniformes)
The steps and any description are KEGG's general ones. This genome's genes are matched to them by orthology.

Reaction sequence 1:
1) Acetyl-[acyl-carrier protein] + Malonyl-[acyl-carrier protein] => Acetoacetyl-[acp]. Acetyl-[acyl-carrier protein] + Malonyl-[acyl-carrier protein] <=> Acetoacetyl-[acp] + CO2 + Acyl-carrier protein (R04355, EC 2.3.1.179, 2.3.1.85). Catalysed by fatty acid synthase, animal type: fasn (137008348); 3-oxoacyl-[acyl-carrier-protein] synthase II: oxsm (137037701).
2) Acetoacetyl-[acp] <=> (3R)-3-Hydroxybutanoyl-[acyl-carrier protein]. (3R)-3-Hydroxybutanoyl-[acyl-carrier protein] + NADP+ <=> Acetoacetyl-[acp] + NADPH + H+ (R04533, EC 2.3.1.85, 1.1.1.-). Catalysed by fatty acid synthase, animal type: fasn; carbonyl reductase 4 / 3-oxoacyl-[acyl-carrier protein] reductase beta subunit: cbr4 (137018908).
3) (3R)-3-Hydroxybutanoyl-[acyl-carrier protein] <=> But-2-enoyl-[acyl-carrier protein]. (3R)-3-Hydroxybutanoyl-[acyl-carrier protein] <=> But-2-enoyl-[acyl-carrier protein] + H2O (R04428, EC 2.3.1.85, 4.2.1.-). Catalysed by fatty acid synthase, animal type: fasn; 3-hydroxyacyl-thioester dehydratase, animal type: 137027875.
4) But-2-enoyl-[acyl-carrier protein] <=> Butyryl-[acp]. Butyryl-[acp] + NADP+ <=> But-2-enoyl-[acyl-carrier protein] + NADPH + H+ (R04430, EC 2.3.1.85, 1.3.1.-). Catalysed by fatty acid synthase, animal type: fasn; mitochondrial enoyl-[acyl-carrier protein] reductase / trans-2-enoyl-CoA reductase: 137019468, mecr (137029937).
5) Butyryl-[acp] + Malonyl-[acyl-carrier protein] => 3-Oxohexanoyl-[acp]. Butyryl-[acp] + Malonyl-[acyl-carrier protein] <=> 3-Oxohexanoyl-[acp] + CO2 + Acyl-carrier protein (R04952, EC 2.3.1.179, 2.3.1.85). Catalysed by fatty acid synthase, animal type: fasn; 3-oxoacyl-[acyl-carrier-protein] synthase II: oxsm.
6) 3-Oxohexanoyl-[acp] <=> (3R)-3-Hydroxyhexanoyl-[acyl-carrier protein]. (3R)-3-Hydroxyhexanoyl-[acyl-carrier protein] + NADP+ <=> 3-Oxohexanoyl-[acp] + NADPH + H+ (R04953, EC 2.3.1.85, 1.1.1.-). Catalysed by fatty acid synthase, animal type: fasn; carbonyl reductase 4 / 3-oxoacyl-[acyl-carrier protein] reductase beta subunit: cbr4.
7) (3R)-3-Hydroxyhexanoyl-[acyl-carrier protein] <=> trans-Hex-2-enoyl-[acp]. (3R)-3-Hydroxyhexanoyl-[acyl-carrier protein] <=> trans-Hex-2-enoyl-[acp] + H2O (R04954, EC 2.3.1.85, 4.2.1.-). Catalysed by fatty acid synthase, animal type: fasn; 3-hydroxyacyl-thioester dehydratase, animal type: 137027875.
8) trans-Hex-2-enoyl-[acp] <=> Hexanoyl-[acp]. Hexanoyl-[acp] + NADP+ <=> trans-Hex-2-enoyl-[acp] + NADPH + H+ (R04956, EC 2.3.1.85, 1.3.1.-). Catalysed by fatty acid synthase, animal type: fasn; mitochondrial enoyl-[acyl-carrier protein] reductase / trans-2-enoyl-CoA reductase: 137019468, mecr.
9) Hexanoyl-[acp] + Malonyl-[acyl-carrier protein] => 3-Oxooctanoyl-[acp]. Hexanoyl-[acp] + Malonyl-[acyl-carrier protein] <=> 3-Oxooctanoyl-[acp] + CO2 + Acyl-carrier protein (R04957, EC 2.3.1.179, 2.3.1.85). Catalysed by fatty acid synthase, animal type: fasn; 3-oxoacyl-[acyl-carrier-protein] synthase II: oxsm.
10) 3-Oxooctanoyl-[acp] <=> (3R)-3-Hydroxyoctanoyl-[acyl-carrier protein]. (3R)-3-Hydroxyoctanoyl-[acyl-carrier protein] + NADP+ <=> 3-Oxooctanoyl-[acp] + NADPH + H+ (R04536, EC 2.3.1.85, 1.1.1.-). Catalysed by fatty acid synthase, animal type: fasn; carbonyl reductase 4 / 3-oxoacyl-[acyl-carrier protein] reductase beta subunit: cbr4.
11) (3R)-3-Hydroxyoctanoyl-[acyl-carrier protein] <=> trans-Oct-2-enoyl-[acp]. (3R)-3-Hydroxyoctanoyl-[acyl-carrier protein] <=> trans-Oct-2-enoyl-[acp] + H2O (R04537, EC 2.3.1.85, 4.2.1.-). Catalysed by fatty acid synthase, animal type: fasn; 3-hydroxyacyl-thioester dehydratase, animal type: 137027875.
12) trans-Oct-2-enoyl-[acp] <=> Octanoyl-[acp]. Octanoyl-[acp] + NADP+ <=> trans-Oct-2-enoyl-[acp] + NADPH + H+ (R04959, EC 2.3.1.85, 1.3.1.-). Catalysed by fatty acid synthase, animal type: fasn; mitochondrial enoyl-[acyl-carrier protein] reductase / trans-2-enoyl-CoA reductase: 137019468, mecr.
13) Octanoyl-[acp] + Malonyl-[acyl-carrier protein] => 3-Oxodecanoyl-[acp]. Octanoyl-[acp] + Malonyl-[acyl-carrier protein] <=> 3-Oxodecanoyl-[acp] + CO2 + Acyl-carrier protein (R04960, EC 2.3.1.179, 2.3.1.85). Catalysed by fatty acid synthase, animal type: fasn; 3-oxoacyl-[acyl-carrier-protein] synthase II: oxsm.
14) 3-Oxodecanoyl-[acp] <=> (3R)-3-Hydroxydecanoyl-[acyl-carrier protein]. (3R)-3-Hydroxydecanoyl-[acyl-carrier protein] + NADP+ <=> 3-Oxodecanoyl-[acp] + NADPH (R04534, EC 2.3.1.85, 1.1.1.-). Catalysed by fatty acid synthase, animal type: fasn; carbonyl reductase 4 / 3-oxoacyl-[acyl-carrier protein] reductase beta subunit: cbr4.
15) (3R)-3-Hydroxydecanoyl-[acyl-carrier protein] <=> trans-Dec-2-enoyl-[acp]. (3R)-3-Hydroxydecanoyl-[acyl-carrier protein] <=> trans-Dec-2-enoyl-[acp] + H2O (R04535, EC 2.3.1.85, 4.2.1.-). Catalysed by fatty acid synthase, animal type: fasn; 3-hydroxyacyl-thioester dehydratase, animal type: 137027875.
16) trans-Dec-2-enoyl-[acp] <=> Decanoyl-[acp]. Decanoyl-[acp] + NADP+ <=> trans-Dec-2-enoyl-[acp] + NADPH + H+ (R04962, EC 2.3.1.85, 1.3.1.-). Catalysed by fatty acid synthase, animal type: fasn; mitochondrial enoyl-[acyl-carrier protein] reductase / trans-2-enoyl-CoA reductase: 137019468, mecr.
17) Decanoyl-[acp] + Malonyl-[acyl-carrier protein] => 3-Oxododecanoyl-[acp]. Decanoyl-[acp] + Malonyl-[acyl-carrier protein] <=> 3-Oxododecanoyl-[acp] + CO2 + Acyl-carrier protein (R04963, EC 2.3.1.179, 2.3.1.85). Catalysed by fatty acid synthase, animal type: fasn; 3-oxoacyl-[acyl-carrier-protein] synthase II: oxsm.
18) 3-Oxododecanoyl-[acp] <=> (3R)-3-Hydroxydodecanoyl-[acyl-carrier protein]. (3R)-3-Hydroxydodecanoyl-[acyl-carrier protein] + NADP+ <=> 3-Oxododecanoyl-[acp] + NADPH + H+ (R04964, EC 2.3.1.85, 1.1.1.-). Catalysed by fatty acid synthase, animal type: fasn; carbonyl reductase 4 / 3-oxoacyl-[acyl-carrier protein] reductase beta subunit: cbr4.
19) (3R)-3-Hydroxydodecanoyl-[acyl-carrier protein] <=> trans-Dodec-2-enoyl-[acp]. (3R)-3-Hydroxydodecanoyl-[acyl-carrier protein] <=> trans-Dodec-2-enoyl-[acp] + H2O (R04965, EC 2.3.1.85, 4.2.1.-). Catalysed by fatty acid synthase, animal type: fasn; 3-hydroxyacyl-thioester dehydratase, animal type: 137027875.
20) trans-Dodec-2-enoyl-[acp] <=> Dodecanoyl-[acyl-carrier protein]. Dodecanoyl-[acyl-carrier protein] + NADP+ <=> trans-Dodec-2-enoyl-[acp] + NADPH + H+ (R04725, EC 2.3.1.85, 1.3.1.-). Catalysed by fatty acid synthase, animal type: fasn; mitochondrial enoyl-[acyl-carrier protein] reductase / trans-2-enoyl-CoA reductase: 137019468, mecr.
21) Dodecanoyl-[acyl-carrier protein] + Malonyl-[acyl-carrier protein] => 3-Oxotetradecanoyl-[acp]. Dodecanoyl-[acyl-carrier protein] + Malonyl-[acyl-carrier protein] <=> 3-Oxotetradecanoyl-[acp] + CO2 + Acyl-carrier protein (R04726, EC 2.3.1.179, 2.3.1.85). Catalysed by fatty acid synthase, animal type: fasn; 3-oxoacyl-[acyl-carrier-protein] synthase II: oxsm.
22) 3-Oxotetradecanoyl-[acp] <=> (3R)-3-Hydroxytetradecanoyl-[acyl-carrier protein]. (3R)-3-Hydroxytetradecanoyl-[acyl-carrier protein] + NADP+ <=> 3-Oxotetradecanoyl-[acp] + NADPH + H+ (R04566, EC 2.3.1.85, 1.1.1.-). Catalysed by fatty acid synthase, animal type: fasn; carbonyl reductase 4 / 3-oxoacyl-[acyl-carrier protein] reductase beta subunit: cbr4.
23) (3R)-3-Hydroxytetradecanoyl-[acyl-carrier protein] <=> trans-Tetradec-2-enoyl-[acp]. (3R)-3-Hydroxytetradecanoyl-[acyl-carrier protein] <=> trans-Tetradec-2-enoyl-[acp] + H2O (R04568, EC 2.3.1.85, 4.2.1.-). Catalysed by fatty acid synthase, animal type: fasn; 3-hydroxyacyl-thioester dehydratase, animal type: 137027875.
24) trans-Tetradec-2-enoyl-[acp] <=> Tetradecanoyl-[acp]. Tetradecanoyl-[acp] + NADP+ <=> trans-Tetradec-2-enoyl-[acp] + NADPH + H+ (R04967, EC 2.3.1.85, 1.3.1.-). Catalysed by fatty acid synthase, animal type: fasn; mitochondrial enoyl-[acyl-carrier protein] reductase / trans-2-enoyl-CoA reductase: 137019468, mecr.
25) Tetradecanoyl-[acp] + Malonyl-[acyl-carrier protein] => 3-Oxohexadecanoyl-[acp]. Tetradecanoyl-[acp] + Malonyl-[acyl-carrier protein] <=> 3-Oxohexadecanoyl-[acp] + CO2 + Acyl-carrier protein (R04968, EC 2.3.1.179, 2.3.1.85). Catalysed by fatty acid synthase, animal type: fasn; 3-oxoacyl-[acyl-carrier-protein] synthase II: oxsm.
26) 3-Oxohexadecanoyl-[acp] <=> (3R)-3-Hydroxypalmitoyl-[acyl-carrier protein]. (3R)-3-Hydroxypalmitoyl-[acyl-carrier protein] + NADP+ <=> 3-Oxohexadecanoyl-[acp] + NADPH + H+ (R04543, EC 2.3.1.85, 1.1.1.-). Catalysed by fatty acid synthase, animal type: fasn; carbonyl reductase 4 / 3-oxoacyl-[acyl-carrier protein] reductase beta subunit: cbr4.
27) (3R)-3-Hydroxypalmitoyl-[acyl-carrier protein] <=> trans-Hexadec-2-enoyl-[acp]. (3R)-3-Hydroxypalmitoyl-[acyl-carrier protein] <=> trans-Hexadec-2-enoyl-[acp] + H2O (R04544, EC 2.3.1.85, 4.2.1.-). Catalysed by fatty acid synthase, animal type: fasn; 3-hydroxyacyl-thioester dehydratase, animal type: 137027875.
28) trans-Hexadec-2-enoyl-[acp] <=> Hexadecanoyl-[acp]. Hexadecanoyl-[acp] + NADP+ <=> trans-Hexadec-2-enoyl-[acp] + NADPH + H+ (R04970, EC 2.3.1.85, 1.3.1.-). Catalysed by fatty acid synthase, animal type: fasn; mitochondrial enoyl-[acyl-carrier protein] reductase / trans-2-enoyl-CoA reductase: 137019468, mecr.

Reaction sequence 2:
1) Acetyl-CoA <=> Malonyl-CoA. ATP + Acetyl-CoA + HCO3- <=> ADP + Orthophosphate + Malonyl-CoA (R00742, EC 6.4.1.2). Catalysed by acetyl-CoA carboxylase / biotin carboxylase 2: acacb (137034149); acetyl-CoA carboxylase / biotin carboxylase 1: acaca (137034516).
2) Malonyl-CoA => Malonyl-[acyl-carrier protein]. Malonyl-CoA + Acyl-carrier protein <=> CoA + Malonyl-[acyl-carrier protein] (R01626, EC 2.3.1.39, 2.3.1.85). Catalysed by [acyl-carrier-protein] S-malonyltransferase: mcat (137024474); fatty acid synthase, animal type: fasn.
3) From the substrate of step 1: Acetyl-CoA => Acetyl-[acyl-carrier protein]. Acetyl-CoA + Acyl-carrier protein <=> CoA + Acetyl-[acyl-carrier protein] (R01624, EC 2.3.1.85). Catalysed by fatty acid synthase, animal type: fasn.
4) Acetyl-[acyl-carrier protein] + Malonyl-[acyl-carrier protein] => Acetoacetyl-[acp]. Reaction R04355 (fasn, oxsm), as in step 1 of reaction sequence 1.

Further reactions:
- Hexadecanoic acid => Palmitoyl-CoA. ATP + Hexadecanoic acid + CoA <=> AMP + Palmitoyl-CoA + Diphosphate (R01280, EC 6.2.1.3). Catalysed by long-chain-fatty-acid---CoA ligase: acsl3b (137002871), acsl3a (137004424), acsl5 (137008253), acsl6 (137012360), acsl4a (137020339), acsl1b (137025230), acsl2 (137026650), acsl1a (137032056), acsl4b (137034491); long-chain-fatty-acid---CoA ligase: acsbg1 (137014621), acsbg2 (137026990), 137034555.
- Acyl-[acyl-carrier protein] + Malonyl-[acyl-carrier protein] => 3-Oxoacyl-[acyl-carrier protein]. Acyl-[acyl-carrier protein] + Malonyl-[acyl-carrier protein] <=> 3-Oxoacyl-[acyl-carrier protein] + CO2 + Acyl-carrier protein (R02768, EC 2.3.1.179). Catalysed by 3-oxoacyl-[acyl-carrier-protein] synthase II: oxsm.
- 3-Oxoacyl-[acyl-carrier protein] <=> (3R)-3-Hydroxyacyl-[acyl-carrier protein]. (3R)-3-Hydroxyacyl-[acyl-carrier protein] + NADP+ <=> 3-Oxoacyl-[acyl-carrier protein] + NADPH + H+ (R02767, EC 1.1.1.-). Catalysed by carbonyl reductase 4 / 3-oxoacyl-[acyl-carrier protein] reductase beta subunit: cbr4.
- (3R)-3-Hydroxyacyl-[acyl-carrier protein] <=> trans-2,3-Dehydroacyl-[acyl-carrier protein]. (3R)-3-Hydroxyacyl-[acyl-carrier protein] <=> trans-2,3-Dehydroacyl-[acyl-carrier protein] + H2O (R10208, EC 4.2.1.-). Catalysed by 3-hydroxyacyl-thioester dehydratase, animal type: 137027875.
- trans-2,3-Dehydroacyl-[acyl-carrier protein] <=> Acyl-[acyl-carrier protein]. Acyl-[acyl-carrier protein] + NADP+ <=> trans-2,3-Dehydroacyl-[acyl-carrier protein] + NADPH + H+ (R01404, EC 1.3.1.-). Catalysed by fatty acid synthase, animal type: fasn; mitochondrial enoyl-[acyl-carrier protein] reductase / trans-2-enoyl-CoA reductase: 137019468, mecr.
- Hexadecanoyl-[acp] + Malonyl-[acyl-carrier protein] => 3-Oxostearoyl-[acp]. Hexadecanoyl-[acp] + Malonyl-[acyl-carrier protein] <=> 3-Oxostearoyl-[acp] + Acyl-carrier protein + CO2 (R07762, EC 2.3.1.179). Catalysed by 3-oxoacyl-[acyl-carrier-protein] synthase II: oxsm.
- Octanoyl-[acp] => Octanoic acid. Octanoyl-[acp] + H2O <=> Acyl-carrier protein + Octanoic acid (R08157, EC 3.1.2.21). Catalysed by medium-chain acyl-[acyl-carrier-protein] hydrolase: olah (137002229).
- Decanoyl-[acp] => Decanoic acid. Decanoyl-[acp] + H2O <=> Acyl-carrier protein + Decanoic acid (R08158, EC 3.1.2.21). Catalysed by medium-chain acyl-[acyl-carrier-protein] hydrolase: olah.
- Dodecanoyl-[acyl-carrier protein] => Dodecanoic acid. Dodecanoyl-[acyl-carrier protein] + H2O <=> Acyl-carrier protein + Dodecanoic acid (R04014, EC 3.1.2.21). Catalysed by medium-chain acyl-[acyl-carrier-protein] hydrolase: olah.
- Tetradecanoyl-[acp] => Tetradecanoic acid. Tetradecanoyl-[acp] + H2O <=> Acyl-carrier protein + Tetradecanoic acid (R08159, EC 3.1.2.14). Catalysed by fatty acid synthase, animal type: fasn.
- Hexadecanoyl-[acp] => Hexadecanoic acid. Hexadecanoyl-[acp] + H2O <=> Acyl-carrier protein + Hexadecanoic acid (R01706, EC 2.3.1.85). Catalysed by fatty acid synthase, animal type: fasn.
- Malonyl-CoA + Acetyl-CoA => Long-chain fatty acid. Acetyl-CoA + n Malonyl-CoA + 2n NADPH + 2n H+ <=> Long-chain fatty acid + n CO2 + 2n NADP+ + (n+1) CoA + n H2O (R05188, EC 2.3.1.85). Catalysed by fatty acid synthase, animal type: fasn.
- Long-chain fatty acid => Long-chain acyl-CoA. ATP + Long-chain fatty acid + CoA <=> AMP + Diphosphate + Long-chain acyl-CoA (R00390, EC 6.2.1.3). Catalysed by long-chain-fatty-acid---CoA ligase: acsl3b, acsl3a, acsl5, acsl6, acsl4a, acsl1b, acsl2, acsl1a, acsl4b; long-chain-fatty-acid---CoA ligase: acsbg1, acsbg2, 137034555.
- Malonate => Malonyl-CoA. ATP + Malonate + CoA <=> AMP + Diphosphate + Malonyl-CoA (R12300, EC 6.2.1.76, 6.2.1.-). Catalysed by malonyl-CoA/methylmalonyl-CoA synthetase: acsf3 (137030994).
- Long-chain acyl-[acyl-carrier protein] => Long-chain fatty acid. Long-chain acyl-[acyl-carrier protein] + H2O <=> Acyl-carrier protein + Long-chain fatty acid (R12329, EC 3.1.2.21). Catalysed by medium-chain acyl-[acyl-carrier-protein] hydrolase: olah.

Other genes on the map:
- hsd17b8 (137037830): 17beta-estradiol 17-dehydrogenase / 3alpha(17beta)-hydroxysteroid dehydrogenase (NAD+) / 3-oxoacyl-[acyl-carrier protein] reductase alpha subunit [K13370; EC 1.1.1.62, 1.1.1.239]

Name of this pathway: Fatty acid biosynthesis - Chanodichthys erythropterus (predatory carp)
KEGG pathway cery00061
Class: Metabolism > Lipid metabolism

Modules complete in this genome:
- beta-Oxidation, acyl-CoA synthesis (M00086)
- Fatty acid biosynthesis, initiation (M00082)
- Fatty acid biosynthesis, elongation (M00083)
- Fatty acid biosynthesis in mitochondria, animals (M00873)
